KDO(2)-lipid A biosynthesis in Allomesorhizobium camelthorni

Class: Glycolipid biosynthesis. Proteins placed by automatic annotation (unreviewed entries).

Other members. Genes: G6N73_03240 (A0A6G4W625), acpP (G6N73_14935, A0A6G4WEB8)
